Pathway: Cationic antimicrobial peptide (CAMP) resistance - Proteus penneri
KEGG pathway ppee01503
Organism: Proteus penneri (Prokaryotes > Bacteria > Enterobacteria > Proteus)
Projected from a reference pathway through KEGG orthologs, so not all of it need apply to this organism.
Only part of this genome's gene assignments is listed here.
Class: Human Diseases > Drug resistance: antimicrobial

Cationic antimicrobial peptides (CAMPs) play an important role in host defense against microbial infection and are key components of the innate immune response. These are found among all classes of life ranging from prokaryotes to humans. In addition to the natural peptides, thousands of synthetic variants have been produced. CAMPs weaken the integrity of the bacterial inner and outer membranes and subsequently kill bacterial cells. On the other hand, bacteria have developed a number of mechanisms against CAMPs. These resistance mechanisms include decreased affinity to CAMPs by substitution of anionic cell surface constituents with cationic molecules; biosynthesis and crosslinking of cell envelope components; external trapping mechanisms that bind or neutralize the CAMPs by direct secretion of proteins, or the release of CAMPs binding molecules from the host cell surface; membrane efflux pumps; and production of peptidases.

Interactions and regulation (reference wiring, genes placed by orthology)
* Key: -> activation, -| inhibition, => induced expression, =| repressed expression, --- binding, -+- dissociation, ..> indirect effect, -/- lost interaction, ... state change.
* phoP => pagP; arnB; arnC; arnA; arnT; arnF
* I6G31_05240 [prtC]/I6G31_05245 [prtC] -| LL-37
* sapA --- sapB
* sapD --- sapB
* sapF --- sapC
* nlpE -> cpxA
* cpxA -> cpxR
* cpxR => I6G31_08170 [amiABC]/I6G31_12800 [amiABC]; dsbA; ppiA
* lpxA -> KDO2-lipid A

Genes
* lpxA (I6G31_12980): acyl-ACP--UDP-N-acetylglucosamine O-acyltransferase [K00677; EC 2.3.1.129]
* I6G31_05240: M10 family metallopeptidase C-terminal domain-containing protein [K01406; EC 3.4.24.40]
* I6G31_05245: M10 family metallopeptidase [K01406; EC 3.4.24.40]
* I6G31_08170: N-acetylmuramoyl-L-alanine amidase [K01448; EC 3.5.1.28]
* I6G31_12800: N-acetylmuramoyl-L-alanine amidase [K01448; EC 3.5.1.28]
* dsbA (I6G31_10965): thiol:disulfide interchange protein DsbA [K03673; EC 1.8.4.15]
* ppiA (I6G31_10985): peptidylprolyl isomerase A [K03767; EC 5.2.1.8]
* nlpE (I6G31_13020): copper homeostasis protein (lipoprotein) [K06079]
* arnT (I6G31_01850): lipid IV(A) 4-amino-4-deoxy-L-arabinosyltransferase [K07264; EC 2.4.2.43]
* cpxA (I6G31_09360): envelope stress sensor histidine kinase CpxA [K07640; EC 2.7.13.3]
* phoP (I6G31_02740): two-component system response regulator PhoP [K07660]
* cpxR (I6G31_09355): envelope stress response regulator transcription factor CpxR [K07662]
* arnB (I6G31_01870): UDP-4-amino-4-deoxy-L-arabinose aminotransferase [K07806; EC 2.6.1.87]
* arnA (I6G31_01860): bifunctional UDP-4-amino-4-deoxy-L-arabinose formyltransferase/UDP-glucuronic acid oxidase ArnA [K10011; EC 2.1.2.13, 1.1.1.305]
* arnC (I6G31_01865): undecaprenyl-phosphate 4-deoxy-4-formamido-L-arabinose transferase [K10012; EC 2.4.2.53]
* tolC (I6G31_12610): outer membrane channel protein TolC [K12340]
* arnF (I6G31_01840): undecaprenyl phosphate-alpha-L-ara4N flippase subunit ArnF [K12963]
* pagP (I6G31_16880): lipid IV(A) palmitoyltransferase PagP [K12973; EC 2.3.1.251]
* eptB (I6G31_07205): kdo(2)-lipid A phosphoethanolamine 7''-transferase [K12975; EC 2.7.8.42]
* sapA (I6G31_01550): cationic peptide transport system substrate-binding protein [K19226]
* sapB (I6G31_01555): cationic peptide transport system permease protein [K19227]
* sapC (I6G31_01560): cationic peptide transport system permease protein [K19228]
* sapD (I6G31_01565): cationic peptide transport system ATP-binding protein [K19229]
* sapF (I6G31_01570): cationic peptide transport system ATP-binding protein [K19230]
